Fatty acid reduction for biolumincescence in Pantoea rodasii

Class: Lipid metabolism. Proteins placed by automatic annotation (unreviewed entries).

Member: long-chain-fatty-acyl-CoA reductase (EC 1.2.1.50). Genes: PRCB_02700 (A0A2M9WHA3)
  a long-chain fatty aldehyde + NADP(+) + CoA = a long-chain fatty acyl-CoA + NADPH + H(+) [RHEA:15437]
